7,8-dihydroneopterin triphosphate biosynthesis in Amycolatopsis thailandensis

Class: Cofactor biosynthesis. Proteins placed by automatic annotation (unreviewed entries).

Sub-pathway: 7,8-dihydroneopterin triphosphate from GTP
Step 1 of 1: GTP cyclohydrolase I (EC 3.5.4.16). Genes: folE (CFP71_21940, A0A229S373)
  GTP + H2O = 7,8-dihydroneopterin 3'-triphosphate + formate + H(+) [RHEA:17473]
